AMP biosynthesis via de novo pathway in Picea sitchensis

Class: Purine metabolism. Proteins placed by automatic annotation (unreviewed entries).

Sub-pathway: AMP from IMP
Step 1 of 2: adenylosuccinate synthase (EC 6.3.4.4). Genes: PURA (D5A8A1)
  IMP + L-aspartate + GTP = N(6)-(1,2-dicarboxyethyl)-AMP + GDP + phosphate + 2 H(+) [RHEA:15753]
Step 2 of 2: adenylosuccinate lyase (EC 4.3.2.2). Genes: B8LLV0
  N(6)-(1,2-dicarboxyethyl)-AMP = fumarate + AMP [RHEA:16853]
  (2S)-2-[5-amino-1-(5-phospho-beta-D-ribosyl)imidazole-4-carboxamido]succinate = 5-amino-1-(5-phospho-beta-D-ribosyl)imidazole-4-carboxamide + fumarate [RHEA:23920]
